Carbohydrate-active enzymes of one genome, by CAZy family (locus or protein name [GenBank protein]).
Glycoside Hydrolases (GH) in 65 proteins; GlycosylTransferases (GT) in 48 proteins; Polysaccharide Lyases (PL) in 3 proteins; Carbohydrate Esterases (CE) in 5 proteins; Carbohydrate-Binding Modules (CBM) in 10 proteins

GH1 (7): QCH01_07425 [XLP59030.1]; QCH01_13690 [XLP55451.1]; QCH01_19840 [XLP56569.1]; QCH01_17225 (AscB) [XLP56092.1]; QCH01_21085 [XLP56797.1]; QCH01_18560 [XLP56341.1]; QCH01_05790 [XLP58734.1]
GH2 (2): QCH01_12785 [XLP60019.1]; QCH01_26825 (LacZ) [XLP60364.1]
GH3 (3): QCH01_08995 (NagZ) [XLP59320.1]; QCH01_17185 (BglX) [XLP56085.1]; QCH01_10030 [XLP59517.1]
GH4 (5): QCH01_09865 [XLP59485.1]; QCH01_01190 [XLP57884.1]; QCH01_25080 [XLP57533.1]; QCH01_24720 [XLP57471.1]; QCH01_01825 [XLP58003.1]
GH5 (1): QCH01_12390 [XLP59947.1]
GH8 (2): QCH01_24050 [XLP57350.1]; QCH01_24000 (BcsZ) [XLP57340.1]
GH13 (3): QCH01_16205 (AmyA) [XLP55910.1]; QCH01_01835 (TreC) [XLP58005.1]; QCH01_24270 [XLP57388.1]
GH18 (1): QCH01_09695 [XLP59451.1]
GH20 (1): QCH01_01855 [XLP58009.1]
GH23 (5): QCH01_03060 (SltY) [XLP58229.1]; QCH01_15545 (EmtA) [XLP55789.1]; QCH01_00905 [XLP57829.1]; QCH01_19000 (MltF) [XLP60219.1]; QCH01_21430 (MltC) [XLP60246.1]
GH23+CBM50+CBM50 (1): QCH01_04220 (MltD) [XLP58440.1]
GH24 (2): QCH01_09490 [XLP59415.1]; QCH01_13015 [XLP55328.1]
GH31 (1): QCH01_07455 [XLP59036.1]
GH32 (2): QCH01_20560 [XLP56702.1]; QCH01_05805 [XLP58736.1]
GH36 (2): QCH01_25620 [XLP57632.1]; QCH01_22280 [XLP57013.1]
GH37 (2): QCH01_23940 [XLP57328.1]; QCH01_15500 [XLP55780.1]
GH42 (2): QCH01_01660 [XLP57970.1]; QCH01_05230 [XLP58631.1]
GH43 (1): QCH01_03660 [XLP58342.1]
GH43+CBM91 (1): QCH01_02250 [XLP58084.1]
GH53 (1): QCH01_05225 [XLP58630.1]
GH77 (1): QCH01_23440 (MalQ) [XLP57233.1]
GH78 (1): QCH01_11480 [XLP59779.1]
GH88 (1): QCH01_21565 [XLP56885.1]
GH102 (1): QCH01_20340 (MltA) [XLP56665.1]
GH103 (1): QCH01_19760 (MltB) [XLP56553.1]
GH105 (1): QCH01_16040 [XLP55882.1]
GH127 (1): QCH01_24360 [XLP57404.1]
GH154 (1): QCH01_21575 [XLP56886.1]
GH186 (2): QCH01_08785 (MdoG) [XLP59280.1]; QCH01_11135 [XLP59716.1]
GHnc (4): QCH01_24265 [XLP57387.1]; QCH01_10220 [XLP59554.1]; QCH01_26520 [XLP60480.1]; QCH01_12550 [XLP59975.1]
GT2 (13): QCH01_16725 [XLP55999.1]; QCH01_08790 (MdoH) [XLP59281.1]; QCH01_04435 [XLP58478.1]; QCH01_23800 (ArnC) [XLP57302.1]; QCH01_16715 [XLP55997.1]; QCH01_02150 [XLP60047.1]; QCH01_24475 [XLP57426.1]; QCH01_24540 [XLP57439.1]; QCH01_16800 [XLP56012.1]; QCH01_24070 (BcsA) [XLP57353.1]; QCH01_24550 [XLP57441.1]; QCH01_24010 (BcsA) [XLP57342.1]; QCH01_23725 [XLP57287.1]
GT4 (5): QCH01_16810 [XLP56014.1]; QCH01_24535 [XLP57438.1]; QCH01_16720 [XLP55998.1]; QCH01_24530 [XLP57437.1]; QCH01_16815 [XLP56015.1]
GT4+GT2 (1): QCH01_20925 [XLP56767.1]
GT5 (1): QCH01_23480 (GlgA) [XLP57241.1]
GT9 (5): QCH01_24500 (RfaC) [XLP57431.1]; QCH01_24495 (RfaF) [XLP57430.1]; QCH01_09630 [XLP60117.1]; QCH01_24525 (RfaQ) [XLP57436.1]; QCH01_24515 [XLP57434.1]
GT19 (1): QCH01_04070 (LpxB) [XLP58418.1]
GT20 (1): QCH01_16055 (OtsA) [XLP55885.1]
GT26 (1): QCH01_00170 (WecG) [XLP57705.1]
GT28 (1): QCH01_03560 (MurG) [XLP58322.1]
GT30 (1): QCH01_24545 (WaaA) [XLP57440.1]
GT35 (2): QCH01_23445 (MalP) [XLP57234.1]; QCH01_23475 (GlgP) [XLP57240.1]
GT51 (4): QCH01_18820 (PbpC) [XLP56390.1]; QCH01_22600 (MtgA) [XLP57074.1]; QCH01_03915 (MrcB) [XLP58389.1]; QCH01_23345 (MrcA) [XLP57214.1]
GT56 (1): QCH01_00160 [XLP57703.1]
GT73 (1): QCH01_24505 [XLP57432.1]
GT83 (1): QCH01_23785 (ArnT) [XLP57299.1]
GT84+GH189+GH94 (1): QCH01_11055 [XLP59701.1]
GT111+GT8 (1): QCH01_16735 [XLP56001.1]
GT119 (2): QCH01_06590 (MrdB) [XLP58883.1]; QCH01_03555 (FtsW) [XLP58321.1]
GT120 (1): QCH01_00165 (WzyE) [XLP57704.1]
GT121 (1): QCH01_24510 [XLP57433.1]
GTnc (1): QCH01_16820 [XLP56016.1]
PL9 (1): QCH01_25270 [XLP57570.1]
PL22 (2): QCH01_20550 [XLP56700.1]; QCH01_20585 [XLP56707.1]
CE4 (1): QCH01_08430 (PuuE) [XLP59216.1]
CE8 (1): QCH01_07145 [XLP58975.1]
CE9 (2): QCH01_22265 (NagA) [XLP57010.1]; QCH01_06740 (NagA) [XLP58905.1]
CE11 (1): QCH01_03590 (LpxC) [XLP58328.1]
CBM34+GH13 (1): QCH01_04795 (MalZ) [XLP58546.1]
CBM41+CBM48+GH13 (1): QCH01_03900 (PulA) [XLP58386.1]
CBM48+GH13 (2): QCH01_23495 (GlgB) [XLP57244.1]; QCH01_23490 (GlgX) [XLP57243.1]
CBM50 (3): QCH01_21015 (ActS) [XLP56784.1]; QCH01_20020 (NlpD) [XLP56604.1]; QCH01_15950 (MepM) [XLP55864.1]

The entry described above is Klebsiella ornithinolytica MF1.